Organism: Algoriphagus machipongonensis. Proteins placed by automatic annotation (unreviewed entries).

Sub-pathway: GDP-L-fucose from GDP-alpha-D-mannose
Step 2 of 2: GDP-L-fucose synthase (EC 1.1.1.271). Genes: fcl (ALPR1_09900, A3HRQ1)
  GDP-beta-L-fucose + NADP(+) = GDP-4-dehydro-alpha-D-rhamnose + NADPH + H(+) [RHEA:18885]

Pathway: GDP-L-fucose biosynthesis via de novo pathway (nucleotide-sugar biosynthesis) in Algoriphagus machipongonensis.
